L-alanine degradation via dehydrogenase pathway in Rathayibacter toxicus

Class: Amino-acid degradation. Proteins placed by automatic annotation (unreviewed entries).

Sub-pathway: NH(3) and pyruvate from L-alanine
Step 1 of 1: alanine dehydrogenase (EC 1.4.1.1). Genes: VT73_09600 (A0A0C5BEJ7)
  L-alanine + NAD(+) + H2O = pyruvate + NH4(+) + NADH + H(+) [RHEA:18405]
